Organism: Saccharomyces cerevisiae

Inferred computationally, by protein orthology, from the curated human pathway; names of forms and residue numbers follow that pathway's proteins.

Steps in order:

Step 1: SLC26A1,2 cotransport SO4(2-), anion from extracellular region to cytosol
Inputs: SO4(2-) [extracellular region] + SLC26A1,2 cargo [cytosol]
Outputs: SO4(2-) [cytosol] + SLC26A1,2 cargo [extracellular region]
Enzyme or catalyst: SLC26A1,2 [plasma membrane], sulfate transmembrane transporter activity
Where:
  SO4(2-) = sulfate
  SLC26A1,2 cargo = any of Cl-, HCO3-, oxalate, thiosulfate
  HCO3- = hydrogencarbonate
  SLC26A1,2 = any of Homologues of SLC26A1, Homologues of SLC26A2
  Homologues of SLC26A1 = any of SUL1(1-701), SUL2(1-701)
  Homologues of SLC26A2 = any of SUL1, SUL2
PMID: 12759755, 8300633, 7923357, 11241838, 23506885, 12713736
Next: step 3

Step 2: SLC26A11 imports SO4(2-) and H+ into cytosol
Inputs: SO4(2-) [extracellular region] + H+ [extracellular region]
Outputs: H+ [cytosol] + SO4(2-) [cytosol]
Enzyme or catalyst: SUL1(1-606) [plasma membrane], sulfate transmembrane transporter activity
PMID: 12626430
Next: step 3

Step 3: Activation of inorganic sulfate forms APS
Inputs: SO4(2-) + H+ + ATP
Outputs: APS + PPi
Location: cytosol
Enzyme or catalyst: PAPSS1,2, sulfate adenylyltransferase (ATP) activity (EC 2.7.7.4)
Where:
  APS = 5'-adenylyl sulfate(2-)
  PAPSS1,2 = any of PAPSS1 (MET14), PAPSS2 (MET14)
PMID: 9771708, 9668121, 9576487
Next: step 4
Leads on, in another pathway, to: PPA1 hydrolyzes pyrophosphate to orthophosphate

Step 4: adenylyl sulfate (APS) + ATP => PAPS + ADP
Inputs: ATP + APS
Outputs: H+ + ADP + PAPS
Location: cytosol
Enzyme or catalyst: PAPSS1,2, adenylylsulfate kinase activity (EC 2.7.1.25)
Where:
  PAPS = 3'-phosphonato-5'-adenylyl sulfate(4-)
PMID: 9771708, 9668121, 9576487

Participating genes (3): MET14, SUL1, SUL2

Pathway: Transport and metabolism of PAPS
Reactome R-SCE-174362; GO: 3'-phosphoadenosine 5'-phosphosulfate metabolic process (GO:0050427)

Part of: Glycosaminoglycan metabolism

PMID: 9771708, 9668121, 9576487, 13575436